Organism: Sphingomonas oligophenolica. Proteins placed by automatic annotation (unreviewed entries).

Sub-pathway: 1-deoxy-D-xylulose 5-phosphate from D-glyceraldehyde 3-phosphate and pyruvate
Step 1 of 1: 1-deoxy-D-xylulose-5-phosphate synthase (EC 2.2.1.7). Genes: dxs (EAH84_08900, A0A502CH45)
  D-glyceraldehyde 3-phosphate + pyruvate + H(+) = 1-deoxy-D-xylulose 5-phosphate + CO2 [RHEA:12605]

Pathway: 1-deoxy-D-xylulose 5-phosphate biosynthesis (metabolic intermediate biosynthesis) in Sphingomonas oligophenolica.
